Protein lipoylation via endogenous pathway in Rodentibacter genomosp. 2

Class: Protein modification. Proteins placed by automatic annotation (unreviewed entries).

Sub-pathway: protein N(6)-(lipoyl)lysine from octanoyl-[acyl-carrier-protein]
Step 1 of 2: lipoyl(octanoyl) transferase (EC 2.3.1.181). Genes: lipB (BKK55_02030, A0A1V3JPT6)
  octanoyl-[ACP] + L-lysyl-[protein] = N(6)-octanoyl-L-lysyl-[protein] + holo-[ACP] + H(+) [RHEA:17665]
Step 2 of 2: lipoyl synthase (EC 2.8.1.8). Genes: lipA (BKK55_02025, A0A1V3JP37)
  [[Fe-S] cluster scaffold protein carrying a second [4Fe-4S](2+) cluster] + N(6)-octanoyl-L-lysyl-[protein] + 2 oxidized [2Fe-2S]-[ferredoxin] + 2 S-adenosyl-L-methionine + 4 H(+) = [[Fe-S] cluster scaffold protein] + N(6)-[(R)-dihydrolipoyl]-L-lysyl-[protein] + 4 Fe(3+) + 2 hydrogen sulfide + 2 5'-deoxyadenosine + 2 L-methionine + 2 reduced [2Fe-2S]-[ferredoxin] [RHEA:16585]
